Pathway: Cyanoamino acid metabolism - Hymenobacter weizhouensis
KEGG pathway hyu00460
Organism: Hymenobacter weizhouensis (Prokaryotes > Bacteria > Bacteroidota > Hymenobacter)
Projected from a reference pathway through KEGG orthologs, so not all of it need apply to this organism.
Only part of this genome's gene assignments is listed here.
Class: Metabolism > Metabolism of other amino acids

[Reactions]
3-Cyano-L-alanine => gamma-Glutamyl-beta-cyanoalanine. 3-Cyano-L-alanine + L-Glutamate <=> gamma-Glutamyl-beta-cyanoalanine + H2O (R03970, EC 2.3.2.2). Catalysed by gamma-glutamyltranspeptidase / glutathione hydrolase: ggt (OIS53_00860).
3-Aminopropiononitrile => gamma-Glutamyl-beta-aminopropiononitrile. 3-Aminopropiononitrile + L-Glutamate <=> gamma-Glutamyl-beta-aminopropiononitrile + H2O (R03971, EC 2.3.2.2). Catalysed by gamma-glutamyltranspeptidase / glutathione hydrolase: ggt.
Dhurrin => (S)-4-Hydroxymandelonitrile. Dhurrin + H2O <=> (S)-4-Hydroxymandelonitrile + beta-D-Glucose (R10035, EC 3.2.1.21). Catalysed by beta-glucosidase: bglX (OIS53_08990).
Prunasin => Mandelonitrile. Prunasin + H2O <=> Mandelonitrile + D-Glucose (R02558, EC 3.2.1.21). Catalysed by beta-glucosidase: bglX.
Amygdalin => Prunasin. Prunasin + D-Glucose <=> Amygdalin + H2O (R02985, EC 3.2.1.21). Catalysed by beta-glucosidase: bglX.
Lotaustralin => (2R)-2-Hydroxy-2-methylbutanenitrile. Lotaustralin + H2O <=> (2R)-2-Hydroxy-2-methylbutanenitrile + beta-D-Glucose (R10039, EC 3.2.1.21). Catalysed by beta-glucosidase: bglX.
Linamarin => Acetone cyanohydrin. Linamarin + H2O <=> Acetone cyanohydrin + beta-D-Glucose (R10040, EC 3.2.1.21). Catalysed by beta-glucosidase: bglX.
